Organism: Halopseudomonas pachastrellae. Proteins placed by automatic annotation (unreviewed entries).

Member: chorismate lyase (EC 4.1.3.40). Genes: ubiC (BXT89_01345, A0A1S8DLS8)
  chorismate = 4-hydroxybenzoate + pyruvate [RHEA:16505]
Member: 4-hydroxybenzoate polyprenyltransferase (EC 2.5.1.39). Genes: ubiA (BXT89_01340, A0A1S8DKV2)
  all-trans-octaprenyl diphosphate + 4-hydroxybenzoate = 4-hydroxy-3-(all-trans-octaprenyl)benzoate + diphosphate [RHEA:27782]
Member: 2-methoxy-6-polyprenyl-1,4-benzoquinol methylase (EC 2.1.1.201); demethylmenaquinone methyltransferase (EC 2.1.1.163). Genes: ubiE (BXT89_03890, A0A1S8DJE0)
  a 2-methoxy-6-(all-trans-polyprenyl)benzene-1,4-diol + S-adenosyl-L-methionine = a 5-methoxy-2-methyl-3-(all-trans-polyprenyl)benzene-1,4-diol + S-adenosyl-L-homocysteine + H(+) [RHEA:28286]
  a 2-demethylmenaquinol + S-adenosyl-L-methionine = a menaquinol + S-adenosyl-L-homocysteine + H(+) [RHEA:42640]
Member: 4-hydroxy-3-polyprenylbenzoate decarboxylase (EC 4.1.1.98). Genes: ubiD (BXT89_13675, A0A1S8DF99)
  a 4-hydroxy-3-(all-trans-polyprenyl)benzoate + H(+) = a 2-(all-trans-polyprenyl)phenol + CO2 [RHEA:41680]
Member: 3-demethylubiquinol 3-O-methyltransferase (EC 2.1.1.64); 2-polyprenyl-6-hydroxyphenol methylase (EC 2.1.1.222). Genes: ubiG (BXT89_08580, A0A1S8DIS1)
  a 3-demethylubiquinol + S-adenosyl-L-methionine = a ubiquinol + S-adenosyl-L-homocysteine + H(+) [RHEA:44380]
  a 3-(all-trans-polyprenyl)benzene-1,2-diol + S-adenosyl-L-methionine = a 2-methoxy-6-(all-trans-polyprenyl)phenol + S-adenosyl-L-homocysteine + H(+) [RHEA:31411]
Member: 3-demethoxyubiquinol 3-hydroxylase (EC 1.14.99.60). Genes: coq7 (BXT89_12855, A0A1S8DDE8)
  a 5-methoxy-2-methyl-3-(all-trans-polyprenyl)benzene-1,4-diol + AH2 + O2 = a 3-demethylubiquinol + A + H2O [RHEA:50908]
Other members. Genes: BXT89_16535 (A0A1S8DBD5), BXT89_14515 (A0A1S8DEV2), ubiB (BXT89_03900, A0A1S8DI89), BXT89_08000 (A0A1S8DIA2), ubiK (BXT89_05635, A0A1S8DJM1), ubiJ (BXT89_03895, A0A1S8DKB0)

Pathway: ubiquinone biosynthesis (cofactor biosynthesis) in Halopseudomonas pachastrellae.
